Organism: Hoylesella buccalis ATCC 35310. Proteins placed by automatic annotation (unreviewed entries).

Sub-pathway: L-valine from pyruvate
Step 4 of 4: branched-chain-amino-acid transaminase (EC 2.6.1.42). Genes: ilvE (HMPREF0650_0028, D1W6U2)
  L-isoleucine + 2-oxoglutarate = (S)-3-methyl-2-oxopentanoate + L-glutamate [RHEA:24801]
  L-leucine + 2-oxoglutarate = 4-methyl-2-oxopentanoate + L-glutamate [RHEA:18321]
  L-valine + 2-oxoglutarate = 3-methyl-2-oxobutanoate + L-glutamate [RHEA:24813]

Pathway: L-valine biosynthesis (amino-acid biosynthesis) in Hoylesella buccalis ATCC 35310.
